A KEGG organism pathway
Organism: Streptomyces citrinus (Prokaryotes > Bacteria > Actinomycetota > Streptomyces)
Derived from the reference map by orthology, which does not show that the pathway is active here.
Only part of this genome's gene assignments is listed here.

Reactions:
Malonyl-[acp] methyl ester => 3-Ketoglutaryl-[acp] methyl ester. Malonyl-[acp] methyl ester + Malonyl-[acyl-carrier protein] <=> 3-Ketoglutaryl-[acp] methyl ester + CO2 + Acyl-carrier protein (R10115, EC 2.3.1.179). Catalysed by 3-oxoacyl-[acyl-carrier-protein] synthase II: V2W30_26915.
3-Ketoglutaryl-[acp] methyl ester => 3-Hydroxyglutaryl-[acp] methyl ester. 3-Ketoglutaryl-[acp] methyl ester + NADPH + H+ <=> 3-Hydroxyglutaryl-[acp] methyl ester + NADP+ (R10116, EC 1.1.1.100). Catalysed by 3-oxoacyl-[acyl-carrier protein] reductase: V2W30_02830, V2W30_09065, V2W30_29490, V2W30_31960, V2W30_37245.
Glutaryl-[acp] methyl ester => 3-Ketopimeloyl-[acp] methyl ester. Glutaryl-[acp] methyl ester + Malonyl-[acyl-carrier protein] <=> 3-Ketopimeloyl-[acp] methyl ester + CO2 + Acyl-carrier protein (R10119, EC 2.3.1.179). Catalysed by 3-oxoacyl-[acyl-carrier-protein] synthase II: V2W30_26915.
3-Ketopimeloyl-[acp] methyl ester => 3-Hydroxypimeloyl-[acp] methyl ester. 3-Ketopimeloyl-[acp] methyl ester + NADPH + H+ <=> 3-Hydroxypimeloyl-[acp] methyl ester + NADP+ (R10120, EC 1.1.1.100). Catalysed by 3-oxoacyl-[acyl-carrier protein] reductase: V2W30_02830, V2W30_09065, V2W30_29490, V2W30_31960, V2W30_37245.
Dethiobiotin => Biotin. Dethiobiotin + Sulfur donor + 2 S-Adenosyl-L-methionine + 2 e- + 2 H+ <=> Biotin + 2 L-Methionine + 2 5'-Deoxyadenosine (R01078, EC 2.8.1.6). Catalysed by biotin synthase: bioB (V2W30_05285).
Biotin => Biotinyl-5'-AMP. ATP + Biotin <=> Diphosphate + Biotinyl-5'-AMP (R01074, EC 6.3.4.15). Catalysed by BirA family transcriptional regulator, biotin operon repressor / biotin---[acetyl-CoA-carboxylase] ligase: V2W30_24905.
Biotinyl-5'-AMP => Holo-[carboxylase]. Biotinyl-5'-AMP + Apo-[carboxylase] <=> AMP + Holo-[carboxylase] (R05145, EC 6.3.4.15). Catalysed by BirA family transcriptional regulator, biotin operon repressor / biotin---[acetyl-CoA-carboxylase] ligase: V2W30_24905.

The pathway described above: Biotin metabolism - Streptomyces citrinus
KEGG pathway scit00780
Class: Metabolism > Metabolism of cofactors and vitamins
